FMN biosynthesis in Saliniradius amylolyticus

Class: Cofactor biosynthesis. Proteins placed by automatic annotation (unreviewed entries).

Sub-pathway: FMN from riboflavin (ATP route)
Step 1 of 1: riboflavin kinase (EC 2.7.1.26); FAD synthase (EC 2.7.7.2). Genes: ribF (HMF8227_02221, A0A2S2E4U9)
  riboflavin + ATP = FMN + ADP + H(+) [RHEA:14357]
  FMN + ATP + H(+) = FAD + diphosphate [RHEA:17237]
